MapMan bin: Protein translocation > mitochondrion > outer mitochondrion membrane SAM insertion system > component SAM/Tob55
Species: Vanilla planifolia
Database: MapMan bin assignment (PLAZA 5.0)
Identifier: 23.2.2.1
Parent bin: Protein translocation > mitochondrion > outer mitochondrion membrane SAM insertion system

Genes assigned to this bin (1):
- HPP92_019170
